# Galactose metabolism - Bacillus smithii
KEGG pathway bsm00052
Organism: Bacillus smithii (Prokaryotes > Bacteria > Bacilli > Bacillus)
The steps and any description are KEGG's general ones. This genome's genes are matched to them by orthology.
Class: Metabolism > Carbohydrate metabolism

## Galactose degradation, Leloir pathway, galactose => alpha-D-glucose-1P (module M00632, partly present)
1. D-Galactose <=> alpha-D-Galactose (R10619, EC 5.1.3.3). Catalysed by aldose 1-epimerase: BSM4216_2140.
2. alpha-D-Galactose => alpha-D-Galactose 1-phosphate. Reaction R01092. No gene is listed for this step.
3. alpha-D-Galactose 1-phosphate + UDP-glucose <=> UDP-alpha-D-galactose + D-Glucose 1-phosphate. Reaction R00955. No gene is listed for this step.
4. UDP-alpha-D-galactose <=> UDP-glucose. UDP-glucose <=> UDP-alpha-D-galactose (R00291, EC 5.1.3.2). Catalysed by UDP-glucose 4-epimerase: BSM4216_0667, BSM4216_0906.

## Further reactions
- D-Tagatose 6-phosphate <=> D-Tagatose 1,6-bisphosphate. D-Tagatose 6-phosphate + ATP <=> D-Tagatose 1,6-bisphosphate + ADP (R03236, EC 2.7.1.11). Catalysed by 6-phosphofructokinase 1: BSM4216_2859.
- D-Tagatose 6-phosphate <=> D-Tagatose 1,6-bisphosphate. CTP + D-Tagatose 6-phosphate <=> CDP + D-Tagatose 1,6-bisphosphate (R03237, EC 2.7.1.11). Catalysed by 6-phosphofructokinase 1: BSM4216_2859.
- D-Tagatose 6-phosphate <=> D-Tagatose 1,6-bisphosphate. UTP + D-Tagatose 6-phosphate <=> UDP + D-Tagatose 1,6-bisphosphate (R03238, EC 2.7.1.11). Catalysed by 6-phosphofructokinase 1: BSM4216_2859.
- D-Tagatose 6-phosphate <=> D-Tagatose 1,6-bisphosphate. ITP + D-Tagatose 6-phosphate <=> IDP + D-Tagatose 1,6-bisphosphate (R03239, EC 2.7.1.11). Catalysed by 6-phosphofructokinase 1: BSM4216_2859.
- Galactitol => Galactitol 1-phosphate. Galactitol + Protein N(pi)-phospho-L-histidine <=> Galactitol 1-phosphate + Protein histidine (R05570, EC 2.7.1.200). Catalysed by galactitol PTS system EIIA component: BSM4216_0313; galactitol PTS system EIIB component: BSM4216_0314; galactitol PTS system EIIC component: BSM4216_0315.
- D-Galactose <=> D-Tagatose (R13545, EC 5.3.1.4). Catalysed by L-arabinose isomerase: BSM4216_0427.
- alpha-D-Glucose <=> alpha-D-Glucose 6-phosphate. ATP + alpha-D-Glucose <=> ADP + alpha-D-Glucose 6-phosphate (R01786, EC 2.7.1.2). Catalysed by glucokinase: BSM4216_2558.
- alpha-D-Galactosyl-(1->3)-1D-myo-inositol <=> D-Galactose + myo-Inositol. alpha-D-Galactosyl-(1->3)-1D-myo-inositol + H2O <=> myo-Inositol + D-Galactose (R01194, EC 3.2.1.22). Catalysed by alpha-galactosidase: BSM4216_0654.
- Raffinose => Sucrose. Raffinose + H2O <=> D-Galactose + Sucrose (R01103, EC 3.2.1.22). Catalysed by alpha-galactosidase: BSM4216_0654.
- Sucrose => D-Glucose + D-Fructose. Sucrose + H2O <=> D-Fructose + D-Glucose (R00801, EC 3.2.1.20). Catalysed by alpha-glucosidase: BSM4216_3216.
- Melibiose => D-Galactose + D-Glucose. Melibiose + H2O <=> D-Galactose + D-Glucose (R01101, EC 3.2.1.22). Catalysed by alpha-galactosidase: BSM4216_0654.
- Stachyose => D-Galactose + Raffinose. Stachyose + H2O <=> Raffinose + D-Galactose (R03634, EC 3.2.1.22). Catalysed by alpha-galactosidase: BSM4216_0654.
- D-Gal alpha 1->6D-Gal alpha 1->6D-Glucose => Melibiose + D-Galactose. D-Gal alpha 1->6D-Gal alpha 1->6D-Glucose + H2O <=> D-Galactose + Melibiose (R05549, EC 3.2.1.22). Catalysed by alpha-galactosidase: BSM4216_0654.
- D-Glucose 1-phosphate <=> UDP-glucose. UTP + D-Glucose 1-phosphate <=> Diphosphate + UDP-glucose (R00289, EC 2.7.7.9). Catalysed by UTP--glucose-1-phosphate uridylyltransferase: BSM4216_0663, BSM4216_1291, BSM4216_2127.
- D-Glucose 1-phosphate <=> alpha-D-Glucose 6-phosphate (R00959, EC 5.4.2.2). Catalysed by phosphoglucomutase: BSM4216_0666.
- 3-beta-D-Galactosyl-sn-glycerol <=> Glycerol + D-Galactose. 3-beta-D-Galactosyl-sn-glycerol + H2O <=> D-Galactose + Glycerol (R01104, EC 3.2.1.22). Catalysed by alpha-galactosidase: BSM4216_0654.
- Epimelibiose <=> D-Mannose + D-Galactose. Epimelibiose + H2O <=> D-Mannose + D-Galactose (R01329, EC 3.2.1.22). Catalysed by alpha-galactosidase: BSM4216_0654.
- Melibiitol <=> D-Sorbitol + D-Galactose. Melibiitol + H2O <=> D-Sorbitol + D-Galactose (R02926, EC 3.2.1.22). Catalysed by alpha-galactosidase: BSM4216_0654.

## Compounds on the reference map, across all species
UDP-glucose; D-Glucose; UDP-alpha-D-galactose; D-Fructose 6-phosphate; Sucrose; D-Fructose; D-Glucose 1-phosphate; Glycerone phosphate; Glycerol; D-Glyceraldehyde 3-phosphate; D-Galactose; myo-Inositol; D-Mannose; Lactose; alpha-D-Glucose; alpha-D-Galactose 1-phosphate; Raffinose; D-Glyceraldehyde; alpha-D-Glucose 6-phosphate; D-Sorbitol; D-Tagatose; D-Galactonate; alpha-D-Galactose; D-Tagatose 6-phosphate; D-Galactose 6-phosphate; N-Acetyl-D-galactosamine; 2-Dehydro-3-deoxy-D-galactonate; alpha-D-Galactosyl-(1->3)-1D-myo-inositol; 2-Dehydro-3-deoxy-6-phospho-D-galactonate; Stachyose; Galactitol; D-Galactosamine; D-Galactono-1,5-lactone; D-Galactono-1,4-lactone; UDP-alpha-D-galactofuranose; D-Tagatose 1,6-bisphosphate; Lactose 6'-phosphate; Melibiitol; Epimelibiose; 3-beta-D-Galactosyl-sn-glycerol; Melibiose; D-Gal alpha 1->6D-Gal alpha 1->6D-Glucose; Galactan; Galactitol 1-phosphate; N-Acetyl-D-galactosamine 6-phosphate; D-Galactosamine 6-phosphate

## Related pathways
- Glycolysis / Gluconeogenesis; Pentose phosphate pathway; Pentose and glucuronate interconversions; Fructose and mannose metabolism; Amino sugar and nucleotide sugar metabolism
